A KEGG organism pathway
Organism: Thermotoga maritima MSB8 (Prokaryotes > Bacteria > Thermotogota > Thermotoga)
Genes are placed on KEGG's reference pathway by orthology. The organism may not use every step.

[Genes]
* THMA_1584: UDP-phosphate alpha-N-acetylglucosaminyl 1-phosphate transferase [K02851; EC 2.7.8.33, 2.7.8.35]
* THMA_0824: glycosyltransferase [K02851; EC 2.7.8.33, 2.7.8.35]
* THMA_0681: serine acetyltransferase [K00640; EC 2.3.1.30]

This pathway is Exopolysaccharide biosynthesis - Thermotoga maritima MSB8.
KEGG pathway tmw00543
Class: Metabolism > Glycan biosynthesis and metabolism
